Pathway: Viral protein interaction with cytokine and cytokine receptor - Monodelphis domestica (gray short-tailed opossum)
KEGG pathway mdo04061
Organism: Monodelphis domestica (gray short-tailed opossum) (Eukaryotes > Animals > Mammals > Didelphimorphia)
Derived from the reference map by orthology, which does not show that the pathway is active here.
Class: Environmental Information Processing > Signaling molecules and interaction

Viruses have evolved diverse mechanisms to evade detection and destruction by the immune system, including copying and repurposing host cytokine and cytokine receptor genes. Viral cytokines and cytokine receptors, together with a group of structurally unique, soluble, cytokine-binding or cytokine receptor-binding proteins, represent the three major molecular strategies for subversion and modulation of the host cytokine networks mainly in large DNA viruses. Viral cytokines and cytokine receptor homologs, including other binding proteins, may activate or inhibit cytokine signaling and possibly affect different aspects of immunity.

[Interactions and regulation (reference wiring, genes placed by orthology)]
- CCL5 group (CCL5, 100022317 [CCL3], 103100967 [CCL3], 103101147 [CCL3]) activates CCR1.
- CCL24 group (CCL5, CCL24, CCL27, CCL28) activates CCR3.
- CCL20 activates CCR6.
- CXCL1/IL8 activates CXCR1.
- CXCL12 activates CXCR4/ACKR3.
- IL10 activates the complex of IL10RB + IL10RA.
- TNF activates TNFRSF1A and TNFRSF1B.
- LTA activates TNFRSF1A, LTBR and TNFRSF1B.
- TNFSF14 activates LTBR.
- CCL17/CCL22/CCL5 activates CCR4.
- CXCL1/IL8 activates CXCR2.
- IL6 activates IL6R.
- CCL25 activates CCR9/ACKR4.
- IL2 activates the complex of IL2RG + IL2RB + IL2RA and the complex of IL2RG + IL2RB.
- TNFSF10 activates TNFRSF10A.
- 100022317 [CCL3] group (CCL5, 100022317 [CCL3], 103100967 [CCL3], 103101147 [CCL3], 100017283 [CCL4], 100017328 [CCL4], 100017364 [CCL4], 100017393 [CCL4], 100017436 [CCL4], 100020842 [CCL4], 103099606 [CCL4], 103101444 [CCL4]) activates 100023438 [CCR5]/100029731 [CCR5]/100030002 [CCR5].
- CCL27/CCL28 activates CCR10.
- CXCL9 group (CXCL9, CXCL10, CXCL11, CXCL13) activates CXCR3/100018972 [CXCR3].
- CXCL13 activates CXCR5.
- XCL2/103096620 [XCL] activates XCR1.
- 103101192 [IL18]/103101367 [IL18]/103102395 [IL18] activates the complex of IL18RAP + IL18R1.
- CCL19/CCL21 activates ACKR4/CCR7.
- CX3CL1 activates CX3CR1.
- IL19/IL20/IL24 activates the complex of IL20RB + IL20RA.
- IL34 activates CSF1R.
- CSF1 activates CSF1R.
- IL20/IL24 activates the complex of IL20RB + IL22RA1.

[Genes]
- TNF (100023069): tumor necrosis factor [K03156]
- TNFRSF1A (103104450): TNF receptor superfamily member 1A [K03158]
- LTBR (100014805): lymphotoxin beta receptor [K03159]
- CXCR1 (100012266): C-X-C chemokine receptor type 1 [K04175]
- CCR1 (100029967): C-C chemokine receptor type 1 [K04176]
- CCR3 (100029988): C-C chemokine receptor type 3 [K04178]
- CCR4 (100028636): C-C motif chemokine receptor 4 [K04179]
- 100023438: C-C chemokine receptor type 5-like [K04180]
- 100029731: C-C chemokine receptor type 5-like [K04180]
- 100030002: C-C chemokine receptor type 5-like [K04180]
- CCR6 (100032608): C-C motif chemokine receptor 6 [K04181]
- CCR7 (100015808): C-C motif chemokine receptor 7 [K04182]
- 100028671: C-C chemokine receptor type 8-like [K04183]
- 100028687: C-C chemokine receptor type 8-like [K04183]
- CCR9 (100029937): C-C motif chemokine receptor 9 [K04184]
- CCR10 (100011497): C-C motif chemokine receptor 10 [K04185]
- ACKR4 (100619316): atypical chemokine receptor 4 [K04186]
- CXCR3 (100013032): C-X-C motif chemokine receptor 3 [K04188]
- 100018972: uncharacterized LOC100018972 [K04188]
- CXCR4 (100016627): C-X-C motif chemokine receptor 4 [K04189]
- CXCR5 (100031379): C-X-C motif chemokine receptor 5 [K04190]
- CX3CR1 (100028655): C-X3-C motif chemokine receptor 1 [K04192]
- XCR1 (100029955): X-C motif chemokine receptor 1 [K04193]
- ACKR3 (100020044): atypical chemokine receptor 3 [K04304]
- TNFSF10 (100010299): tumor necrosis factor superfamily member 10 [K04721]
- TNFRSF10A (103100524): tumor necrosis factor receptor superfamily member 10A [K04722]
- CXCR2 (100012302): C-X-C chemokine receptor type 2 [K05050]
- IL6R (100020561): interleukin 6 receptor [K05055]
- IL6ST (100017284): interleukin 6 signal transducer [K05060]
- IL2RA (103093188): interleukin 2 receptor subunit alpha [K05068]
- IL2RB (100025393): interleukin 2 receptor subunit beta [K05069]
- IL2RG (100619507): interleukin 2 receptor subunit gamma [K05070]
- CSF1R (100028926): colony stimulating factor 1 receptor [K05090; EC 2.7.10.1]
- IL10RA (100031533): interleukin 10 receptor subunit alpha [K05134]
- IL10RB (100026691): interleukin 10 receptor subunit beta [K05135]
- IL20RA (100031550): interleukin 20 receptor subunit alpha [K05136]
- IL20RB (100024106): interleukin 20 receptor subunit beta [K05137]
- IL22RA1 (100011239): interleukin 22 receptor subunit alpha 1 [K05138]
- TNFRSF1B (103097127): TNF receptor superfamily member 1B [K05141]
- IL18R1 (100017899): interleukin 18 receptor 1 [K05173]
- IL18RAP (100017931): interleukin 18 receptor accessory protein [K05174]
- IL6 (103104339): interleukin 6 [K05405]
- 100022317: C-C motif chemokine 3-like 1 [K05408]
- 103100967: C-C motif chemokine 5-like [K05408]
- 103101147: C-C motif chemokine 3-like [K05408]
- CXCL9 (103102273): C-X-C motif chemokine ligand 9 [K05416]
- IL2 (100619184): interleukin 2 [K05429]
- IL10 (100616748): interleukin 10 [K05443]
- IL19 (100019862): interleukin 19 [K05444]
- CSF1 (100033077): colony stimulating factor 1 [K05453]
- LTA (100023043): lymphotoxin alpha [K05468]
- TNFSF14 (100026161): tumor necrosis factor superfamily member 14 [K05477]
- 103101192: interleukin 18 [K05482]
- 103101367: interleukin 18 [K05482]
- 103102395: interleukin 18 [K05482]
- CXCL1 (100023783): growth-regulated alpha protein [K05505]
- XCL2 (100018887): C motif chemokine [K05507]
- 103096620: C motif chemokine [K05507]
- CX3CL1 (103091999): C-X3-C motif chemokine ligand 1 [K05508]
- CCL19 (100028745): C-C motif chemokine ligand 19 [K05512]
- CCL28 (100017094): C-C motif chemokine ligand 28 [K05513]
- IL8 (100023722): interleukin-8 [K10030]
- CXCL12 (100016207): C-X-C motif chemokine ligand 12 [K10031]
- CXCL13 (103101025): C-X-C motif chemokine ligand 13 [K10032]
- CXCL14 (100014077): C-X-C motif chemokine ligand 14 [K10033]
- CCL5 (100021011): C-C motif chemokine ligand 5 [K12499]
- CXCL10 (103103530): C-X-C motif chemokine ligand 10 [K12671]
- CXCL11 (100025996): C-X-C motif chemokine ligand 11 [K12672]
- 100017283: C-C motif chemokine 4-like [K12964]
- 100017328: C-C motif chemokine 4-like [K12964]
- 100017364: C-C motif chemokine 4-like [K12964]
- 100017393: C-C motif chemokine 4-like [K12964]
- 100017436: C-C motif chemokine 4-like [K12964]
- 100020842: C-C motif chemokine 4-like [K12964]
- 103099606: C-C motif chemokine 3-like [K12964]
- 103101444: C-C motif chemokine 4-like [K12964]
- CCL25 (103102658): C-C motif chemokine ligand 25 [K13072]
- 103093665: C-C motif chemokine 2-like [K14624]
- CCL20 (100021210): C-C motif chemokine ligand 20 [K14625]
- CCL21 (100028728): C-C motif chemokine ligand 21 [K16062]
- CCL27 (100028763): C-C motif chemokine ligand 27 [K16598]
- CCL17 (100021471): C-C motif chemokine 17 [K21083]
- CCL22 (100021382): C-C motif chemokine ligand 22 [K21095]
- CCL24 (103101510): C-C motif chemokine 24 [K21097]
- IL34 (100024569): interleukin 34 [K22633]
- IL20 (100019917): interleukin 20 [K22667]
- IL24 (100019950): interleukin 24 [K22668]
